EMBL GEMs Clostridium algidicarnis B3: Pyruvate metabolism
Organism: Clostridium algidicarnis B3
7 reactions and 14 genes.
The model file names no subsystems; reactions are grouped by the subsystem or pathway that their identifiers have in BiGG, VMH, KEGG or MetaCyc, so a group may be only a fragment of its pathway.

- Acetate + ATP <=> Acetyl phosphate + ADP in the cytosol. Acetate kinase (EC 2.7.2.15), encoded by BV55_RS0113190.
- Acetyl-CoA + Phosphate <=> Acetyl phosphate + CoA in the cytosol. Phosphotransacetylase (EC 2.3.1.8), encoded by ptb or pta.
- Ethanol + NAD+ <=> Acetaldehyde + H+ + NADH in the cytosol. Alcohol dehydrogenase (ethanol) (EC 1.1.1.71), encoded by BV55_RS0102540 or adhE.
- Acetaldehyde + CoA + NAD+ <=> Acetyl-CoA + H+ + NADH in the cytosol. Acetaldehyde dehydrogenase (acetylating) (EC 1.2.1.10), encoded by adhE or BV55_RS0109610 or (BV55_RS0108275 and BV55_RS0108615).
- D-Lactate + NAD+ <=> H+ + NADH + Pyruvate in the cytosol. D-lactate dehydrogenase (EC 1.1.1.28), no gene assigned.
- CoA + Pyruvate => Acetyl-CoA + Formate in the cytosol. Pyruvate formate lyase (EC 2.3.1.54), encoded by pflB or (cutC and cutD) or (pflB and WP_084170545.1).
- ATP [cytosol] + H2O [cytosol] + Sodium [cytosol] => ADP [cytosol] + H+ [cytosol] + Phosphate [cytosol] + Sodium [extracellular space]. Sodium transport out via ABC system (EC 3.6.3.15, 3.6.3.7), encoded by BV55_RS0102170 and BV55_RS0102175.

Genes: adhE, BV55_RS0109610, BV55_RS0108275, BV55_RS0108615, BV55_RS0113190, BV55_RS0102540, BV55_RS0102170, BV55_RS0102175, pflB, cutC, cutD, WP_084170545.1, ptb, pta